# RNA processing > pre-mRNA splicing > spliceosome-associated non-snRNP MOS4-associated complex (MAC) > associated components > component MOS2

Organism: Lolium perenne
Source: MapMan bin assignment (PLAZA 5.0)

Genes assigned to this bin (1):
- V3.Lp_chr4_0G23114

Identifier: 16.2.5.2.8
Parent bin: RNA processing > pre-mRNA splicing > spliceosome-associated non-snRNP MOS4-associated complex (MAC) > associated components
